# Caprolactam degradation - Prodigiosinella confusarubida ATCC 39006
KEGG pathway sera00930
Organism: Prodigiosinella confusarubida ATCC 39006 (Prokaryotes > Bacteria > Enterobacteria > Prodigiosinella)
Projected from a reference pathway through KEGG orthologs, so not all of it need apply to this organism.
Class: Metabolism > Xenobiotics biodegradation and metabolism

Reactions
- epsilon-Caprolactone => 6-Hydroxyhexanoic acid. epsilon-Caprolactone + H2O <=> 6-Hydroxyhexanoic acid (R03751, EC 3.1.1.17). Catalysed by gluconolactonase: Ser39006_005700.
- 5-Carboxy-2-pentenoyl-CoA => (3S)-3-Hydroxyadipyl-CoA. 5-Carboxy-2-pentenoyl-CoA + H2O <=> (3S)-3-Hydroxyadipyl-CoA (R06942, EC 4.2.1.17). Catalysed by 3-hydroxyacyl-CoA dehydrogenase / enoyl-CoA hydratase / 3-hydroxybutyryl-CoA epimerase: Ser39006_010210; 3-hydroxyacyl-CoA dehydrogenase / enoyl-CoA hydratase / 3-hydroxybutyryl-CoA epimerase / enoyl-CoA isomerase: Ser39006_000965.
- (3S)-3-Hydroxyadipyl-CoA => 3-Oxoadipyl-CoA. (3S)-3-Hydroxyadipyl-CoA + NAD+ <=> 3-Oxoadipyl-CoA + NADH + H+ (R06941, EC 1.1.1.35). Catalysed by 3-hydroxyacyl-CoA dehydrogenase / enoyl-CoA hydratase / 3-hydroxybutyryl-CoA epimerase: Ser39006_010210; 3-hydroxyacyl-CoA dehydrogenase / enoyl-CoA hydratase / 3-hydroxybutyryl-CoA epimerase / enoyl-CoA isomerase: Ser39006_000965.
- Cyclohexyl isocyanide => N-Cyclohexylformamide. N-Cyclohexylformamide <=> Cyclohexyl isocyanide + H2O (R05771, EC 4.2.1.103). Catalysed by cyclohexyl-isocyanide hydratase: Ser39006_016470.
